Organism: Malus domestica

Inferred computationally, by protein orthology, from the curated rice pathway; names of forms and residue numbers follow that pathway's proteins.

Steps, following the curated links (steps without a link are placed after those that make their inputs):

Step 1: aspartate kinase
Reaction: L-Asp + ATP => L-aspartyl-4-phosphate + ADP
Compartment: cytosol
Enzyme or catalyst: aspartate kinase, aspartate kinase activity (EC 2.7.2.4)
Where:
  L-Asp = L-aspartate(1-)
  L-aspartyl-4-phosphate = 4-phospho-L-aspartic acid
  aspartate kinase = any of Homologues of aspartokinase (LOC_OS03G63330.1), Homologues of bifunctional aspartokinase/homoserine dehydrogenase (LOC_OS08G25390.1)
  Homologues of aspartokinase (LOC_OS03G63330.1) = any of LOC103425766, LOC103433177, LOC103421581
  Homologues of bifunctional aspartokinase/homoserine dehydrogenase (LOC_OS08G25390.1) = any of MD10G0003300, LOC103425227
Next: step 2
Leads on, in another pathway, to: aspartate-semialdehyde dehydrogenase plastidic

Step 2: aspartate-semialdehyde dehydrogenase
Reaction: L-aspartyl-4-phosphate + NADPH + H+ => L-aspartate-semialdehyde + NADP+ + Pi
Compartment: cytosol
Enzyme or catalyst: aspartate-semialdehyde dehydrogenase, aspartate-semialdehyde dehydrogenase (NADP+) activity (EC 1.2.1.11)
Where:
  L-aspartate-semialdehyde = L-aspartic 4-semialdehyde
  aspartate-semialdehyde dehydrogenase = any of LOC103402280, Homologues of semialdehyde dehydrogenase (LOC_OS03G55280.1)
  Homologues of semialdehyde dehydrogenase (LOC_OS03G55280.1) = any of LOC103451531, LOC103444584
Next: step 3
Leads on, in another pathway, to: homoserine dehydrogenase

Step 3: dihydrodipicolinate synthase
Reaction: L-aspartate-semialdehyde + PYR => L-2,3-dihydrodipicolinate + 2 H2O
Compartment: cytosol
Enzyme or catalyst: LOC103405881, 4-hydroxy-tetrahydrodipicolinate synthase activity (EC 4.3.3.7)
Where:
  PYR = pyruvate
  L-2,3-dihydrodipicolinate = (S)-2,3-dihydrodipicolinic acid
Next: step 4
Leads on, in another pathway, to: dihydrodipicolinate reductase plastidic

Step 4: dihydrodipicolinate reductase
Reaction: L-2,3-dihydrodipicolinate + NAD(P)H + H+ => tetrahydrodipicolinate + NAD(P)+
Compartment: cytosol
Enzyme or catalyst: dihydrodipicolinate reductase, 4-hydroxy-tetrahydrodipicolinate reductase activity (EC 1.17.1.8)
Where:
  NAD(P)H = any of NADH, NADPH
  tetrahydrodipicolinate = (S)-2,3,4,5-tetrahydrodipicolinate(2-)
  NAD(P)+ = any of NAD+, NADP+
  dihydrodipicolinate reductase = any of Homologues of dihydrodipicolinate reductase (LOC_OS03G02570.1), LOC103402280, MD15G0125300, Homologues of uncharacterized protein ycf39 (LOC_OS08G44000.1), Homologues of glyceraldehyde-3-phosphate dehydrogenase (LOC_OS04G40950.1), Homologues of glyceraldehyde-3-phosphate dehydrogenase (LOC_OS06G45590.1), Homologues of glyceraldehyde-3-phosphate dehydrogenase (LOC_OS08G03290.1)
  Homologues of dihydrodipicolinate reductase (LOC_OS03G02570.1) = any of LOC103439720, MD01G0160300, MD01G0160400
  Homologues of uncharacterized protein ycf39 (LOC_OS08G44000.1) = any of MD10G0113200, MD10G0114200, MD10G0115000, LOC108173015
  Homologues of glyceraldehyde-3-phosphate dehydrogenase (LOC_OS04G40950.1) = any of LOC103404229, LOC103452095, MD09G0015200, LOC103403121, MD06G0121200
  Homologues of glyceraldehyde-3-phosphate dehydrogenase (LOC_OS06G45590.1) = any of LOC103435382, LOC103445881
  Homologues of glyceraldehyde-3-phosphate dehydrogenase (LOC_OS08G03290.1) = any of LOC103404229, LOC103452095, MD09G0015200, LOC103403121, MD06G0121200
Leads on, in another pathway, to: diaminopimelate aminotransferase plastidic

Step 5: diaminopimelate decarboxylase
Reaction: meso-diaminopimelate => CO2 + L-Lys
Compartment: cytosol
Enzyme or catalyst: Homologues of pyridoxal-dependent decarboxylase protein (LOC_OS02G24354.1), diaminopimelate decarboxylase activity (EC 4.1.1.20)
Where:
  meso-diaminopimelate = meso-2,6-diaminopimelic acid
  L-Lys = L-lysinium(1+)
  Homologues of pyridoxal-dependent decarboxylase protein (LOC_OS02G24354.1) = any of LOC103440371, LOC103448417

Genes (26): LOC103402280, LOC103403121, LOC103404229, LOC103405881, LOC103421581, LOC103425227, LOC103425766, LOC103433177, LOC103435382, LOC103439720, LOC103440371, LOC103444584, LOC103445881, LOC103448417, LOC103451531, LOC103452095, LOC108173015, MD01G0160300, MD01G0160400, MD06G0121200, MD09G0015200, MD10G0003300, MD10G0113200, MD10G0114200, MD10G0115000, MD15G0125300

These steps make up the pathway: Lysine biosynthesis II
Plant Reactome R-MDO-1119283; GO: obsolete L-lysine biosynthetic process via diaminopimelate and L-2-acetamido-6-oxoheptanedioate (GO:0033360)

Part of: Amino acid biosynthesis